Organism: Cenchrus purpureus
Source: MapMan bin assignment (PLAZA 5.0)

Genes assigned to this bin (2):
- GWHGAORA011964
- GWHGAORA036916

MapMan bin: Vesicle trafficking > post-Golgi trafficking > vesicle tethering > RAB-GTPase membrane association > RAB-GTPase geranylgeranyltransferase (RGT) complex > subunit beta
Identifier: 22.3.4.4.1.2
Parent bin: Vesicle trafficking > post-Golgi trafficking > vesicle tethering > RAB-GTPase membrane association > RAB-GTPase geranylgeranyltransferase (RGT) complex
